N(7)-methylguanine-tRNA biosynthesis in Aeromonas simiae

Class: tRNA modification. Proteins placed by automatic annotation (unreviewed entries).

Member: tRNA (guanine(46)-N(7))-methyltransferase (EC 2.1.1.33). Genes: trmB (FE240_01215, A0A5J6X2W1)
  guanosine(46) in tRNA + S-adenosyl-L-methionine = N(7)-methylguanosine(46) in tRNA + S-adenosyl-L-homocysteine [RHEA:42708]
